MapMan bin: Multi-process regulation > Programmed Cell Death (PCD) system > PCD regulatory protein (LSD/LOL)
Species: Oryza sativa ssp. indica
Database: MapMan bin assignment (PLAZA 5.0)
Identifier: 27.2.1
Parent bin: Multi-process regulation > Programmed Cell Death (PCD) system

Genes assigned to this bin (4):
OsR498G1222086600.01, OsR498G0815239000.01, OsR498G0815112800.01, OsR498G0306636000.01
